Fatty acid biosynthesis in Chitinophaga cymbidii

Class: Lipid metabolism. Proteins placed by automatic annotation (unreviewed entries).

Member: beta-ketoacyl-[acyl-carrier-protein] synthase III (EC 2.3.1.180). Genes: fabH (CCY01nite_22470, A0A512RJU9)
  malonyl-[ACP] + acetyl-CoA + H(+) = 3-oxobutanoyl-[ACP] + CO2 + CoA [RHEA:12080]
Member: 3-oxoacyl-[acyl-carrier-protein] reductase (EC 1.1.1.100). Genes: CCY01nite_15070 (A0A512RHS9)
  a (3R)-hydroxyacyl-[ACP] + NADP(+) = a 3-oxoacyl-[ACP] + NADPH + H(+) [RHEA:17397]
Member: beta-ketoacyl-[acyl-carrier-protein] synthase I (EC 2.3.1.41); beta-ketoacyl-[acyl-carrier-protein] synthase II (EC 2.3.1.179). Genes: CCY01nite_08580 (A0A512RG28), fabF_1 (CCY01nite_17190, A0A512RID4), fabF_2 (CCY01nite_33870, A0A512RN54)
  a fatty acyl-[ACP] + malonyl-[ACP] + H(+) = a 3-oxoacyl-[ACP] + holo-[ACP] + CO2 [RHEA:22836]
  (9Z)-hexadecenoyl-[ACP] + malonyl-[ACP] + H(+) = 3-oxo-(11Z)-octadecenoyl-[ACP] + holo-[ACP] + CO2 [RHEA:55040]
Other members. Genes: acpP (CCY01nite_17180, A0A512RID2), accB (CCY01nite_25430, A0A512RKQ5), acpP (CCY01nite_26930, A0A512RL56)
